Glyoxylate cycle in Pseudomonas abietaniphila

Class: Carbohydrate metabolism. Proteins placed by automatic annotation (unreviewed entries).

Sub-pathway: (S)-malate from isocitrate
Step 2 of 2: malate synthase (EC 2.3.3.9). Genes: glcB (SAMN05216605_104108, A0A1G7YY72), glcB (SAMN05216605_109185, A0A1G8GLG2)
  glyoxylate + acetyl-CoA + H2O = (S)-malate + CoA + H(+) [RHEA:18181]
